MapMan bin: RNA processing > pre-mRNA splicing > U6-associated LSm accessory ribonucleoprotein complex
Species: Olea europaea
Database: MapMan bin assignment (PLAZA 5.0)
Identifier: 16.2.3
Parent bin: RNA processing > pre-mRNA splicing
Child terms with annotated genes: RNA processing > pre-mRNA splicing > U6-associated LSm accessory ribonucleoprotein complex > component LSm1 (3); RNA processing > pre-mRNA splicing > U6-associated LSm accessory ribonucleoprotein complex > component LSm2 (1); RNA processing > pre-mRNA splicing > U6-associated LSm accessory ribonucleoprotein complex > component LSm3 (2); RNA processing > pre-mRNA splicing > U6-associated LSm accessory ribonucleoprotein complex > component LSm4 (3); RNA processing > pre-mRNA splicing > U6-associated LSm accessory ribonucleoprotein complex > component LSm5 (1); RNA processing > pre-mRNA splicing > U6-associated LSm accessory ribonucleoprotein complex > component LSm6 (1); RNA processing > pre-mRNA splicing > U6-associated LSm accessory ribonucleoprotein complex > component LSm7 (2); RNA processing > pre-mRNA splicing > U6-associated LSm accessory ribonucleoprotein complex > component LSm8 (2)

RNA processing > pre-mRNA splicing > U6-associated LSm accessory ribonucleoprotein complex > component LSm1 (3):
- Oeu000393.1
- Oeu011097.1
- Oeu057902.1

RNA processing > pre-mRNA splicing > U6-associated LSm accessory ribonucleoprotein complex > component LSm2 (1):
Oeu011172.1

RNA processing > pre-mRNA splicing > U6-associated LSm accessory ribonucleoprotein complex > component LSm3 (2):
Oeu011940.1, Oeu046026.1

RNA processing > pre-mRNA splicing > U6-associated LSm accessory ribonucleoprotein complex > component LSm4 (3):
Oeu048345.1 Oeu054128.1 Oeu054129.1

RNA processing > pre-mRNA splicing > U6-associated LSm accessory ribonucleoprotein complex > component LSm5 (1):
Oeu016707.1

RNA processing > pre-mRNA splicing > U6-associated LSm accessory ribonucleoprotein complex > component LSm6 (1):
Oeu022452.1

RNA processing > pre-mRNA splicing > U6-associated LSm accessory ribonucleoprotein complex > component LSm7 (2):
- Oeu039120.1
- Oeu064261.1

RNA processing > pre-mRNA splicing > U6-associated LSm accessory ribonucleoprotein complex > component LSm8 (2):
- Oeu012499.1
- Oeu012501.1
